Organism: Fuscibacter oryzae. Proteins placed by automatic annotation (unreviewed entries).

Sub-pathway: 7,8-dihydrofolate from 2-amino-4-hydroxy-6-hydroxymethyl-7,8-dihydropteridine diphosphate and 4-aminobenzoate
Step 1 of 2: dihydropteroate synthase (EC 2.5.1.15). Genes: folP (JI744_11265, A0A8J7MR57)
  (7,8-dihydropterin-6-yl)methyl diphosphate + 4-aminobenzoate = 7,8-dihydropteroate + diphosphate [RHEA:19949]
Step 2 of 2: tetrahydrofolate synthase (EC 6.3.2.17); dihydrofolate synthase (EC 6.3.2.12). Genes: JI744_08420 (A0A8J7MU34)
  (6S)-5,6,7,8-tetrahydrofolyl-(gamma-L-Glu)(n) + L-glutamate + ATP = (6S)-5,6,7,8-tetrahydrofolyl-(gamma-L-Glu)(n+1) + ADP + phosphate + H(+) [RHEA:10580]
  7,8-dihydropteroate + L-glutamate + ATP = 7,8-dihydrofolate + ADP + phosphate + H(+) [RHEA:23584]
  10-formyltetrahydrofolyl-(gamma-L-Glu)(n) + L-glutamate + ATP = 10-formyltetrahydrofolyl-(gamma-L-Glu)(n+1) + ADP + phosphate + H(+) [RHEA:51904]
  (6R)-5,10-methylenetetrahydrofolyl-(gamma-L-Glu)(n) + L-glutamate + ATP = (6R)-5,10-methylenetetrahydrofolyl-(gamma-L-Glu)(n+1) + ADP + phosphate + H(+) [RHEA:51912]

Not placed at a step:
Other members. Genes: folK (JI744_03025, A0A8J7MMS5)

Pathway: tetrahydrofolate biosynthesis (cofactor biosynthesis) in Fuscibacter oryzae.
